Ubiquinone biosynthesis in Maribius THAF1

Genome GCF_009363795.1 (Alphaproteobacteria); 4 of 9 orthologous groups present.

- UbiA, 4-hydroxybenzoate polyprenyltransferase (COG0382; EC 2.5.1.39): FIU81_RS00455 (WP_254695953.1, 317 aa), FIU81_RS10770 (WP_124112240.1, 480 aa), FIU81_RS13460 (WP_124110581.1, 300 aa)
  an all-trans-polyprenyl diphosphate + 4-hydroxybenzoate = a 4-hydroxy-3-(all-trans-polyprenyl)benzoate + diphosphate
- UbiH, 2-polyprenyl-6-methoxyphenol hydroxylase (COG0654; EC 1.14.13.240): FIU81_RS02350 (WP_254695975.1, 417 aa), FIU81_RS07895 (WP_124113100.1, 368 aa), FIU81_RS10810 (WP_172971457.1, 392 aa), FIU81_RS14315 (WP_124110403.1, 414 aa)
  a 2-(all-trans-polyprenyl)phenol + NADPH + O2 + H(+) = a 3-(all-trans-polyprenyl)benzene-1,2-diol + NADP(+) + H2O
- AarF, Probable protein kinase of UbiI (COG0661): FIU81_RS06710 (WP_320414795.1, 437 aa), FIU81_RS16240 (WP_124110056.1, 509 aa)
- UbiG, 2-polyprenyl-6-hydroxyphenol methylase (COG2227; EC 2.1.1.222): FIU81_RS15865 (WP_124110123.1, 235 aa), FIU81_RS15895 (WP_254695945.1, 243 aa), FIU81_RS16015 (WP_124110096.1, 240 aa), FIU81_RS16335 (WP_124113258.1, 418 aa)
  a 3-(all-trans-polyprenyl)benzene-1,2-diol + S-adenosyl-L-methionine = a 2-methoxy-6-(all-trans-polyprenyl)phenol + S-adenosyl-L-homocysteine + H(+)
Not found in this genome: UbiC (COG3161), UbiD (COG0043), UbiX (COG0163), COQ7 (COG2941), COQ4 (COG5031)
